Organism: Bacteroides cellulosilyticus DSM 14838
Category: Metabolic
Propagated by homology from PW000951

Description:
The colonic acid building blocks biosynthesis starts with a Beta-D-Glucose undergoing a transport reaction mediated by a glucose PTS permease. The permease phosphorylates the Beta-D-Glucose, producing a Beta-D-Glucose 6-phosphate. This compound can either change to an Alpha-D-Glucose 6-phosphate spontaneously or into a fructose 6-phosphate through a glucose-6-phosphate isomerase. The latter compound can also be present in E.coli through the interaction of D-fructose and a mannose PTS permease which phosphorylate the D-fructose. Fructose 6-phosphate interacts in a reversible reaction with mannose-6-phosphate isomerase in order to produce a Alpha-D-mannose 6-phosphate. This compound can also be present in E.coli through the interaction of Alpha-D-mannose and a mannose PTS permease which phosphorylates the alpha-D-mannose. Alpha-D-mannose 6-phosphate interacts in a reversible reaction with a phosphomannomutase to produce a alpha-D-mannose 1-phosphate. This compound in turn with a hydrogen ion and gtp undergoes a reaction with a mannose-1-phosphate guanylyltransferase, releasing a pyrophosphate and producing a guanosine diphosphate mannose. Guanosine diphosphate mannose interacts with gdp-mannose 4,6-dehydratase releasing a water, and gdp-4-dehydro-6-deoxy-D-mannose. This compound in turn with hydrogen ion and NADPH interact with GDP-L-fucose synthase releasing NADP and producing a GDP-L-fucose. The Alpha-D-Glucose 6-phosphate interacts in a reversible reaction with phosphoglucomutase-1 to produce a alpha-D-glucose 1-phosphate. This in turn with UTP and hydrogen ion interact with UTP--glucose-1-phosphate uridyleltransferase releasing a pyrophosphate and UDP-glucose. UDP-glucose can either interact with galactose-1-phosphate uridylyltransferase to produce a UDP-galactose or in turn with NAD and water interact with UDP-glucose 6-dehydrogenase releasing a NADH and a hydrogen ion and producing a UDP-glucuronate. GDP-L-fucose, UDP-glucose, UDP-galactose and UDP-glucuronate are sugars that need to be activated in the form of nucleotide sugar prior to their assembly into colanic acid, also known as M antigen. Colanic acid is an extracellular polysaccharide which has been linked to a cluster of 19 genes(wca).

Reactions among these elements:
1. GDP-L-fucose + NADP <=> GDP-4-Dehydro-6-deoxy-D-mannose + NADPH; catalysed by GDP-L-fucose synthase
2. Guanosine diphosphate mannose => Water + GDP-4-Dehydro-6-deoxy-D-mannose; catalysed by GDP-mannose 4,6-dehydratase
3. Uridine diphosphate glucose + 2 NAD + Water => Uridine diphosphate glucuronic acid + 2 NADH; catalysed by UDP-glucose 6-dehydrogenase
4. β-D-Glucose 6-phosphate <=> Glucose 6-phosphate; catalysed by Glucose-6-phosphate isomerase, glucose-6-phosphate isomerase
5. β-D-Glucose 6-phosphate <=> Fructose 6-phosphate; catalysed by Glucose-6-phosphate isomerase
6. Fructose 6-phosphate <=> Glucose 6-phosphate; catalysed by Glucose-6-phosphate isomerase

Compounds and other labels in the diagram:
Amino acid; D-Fructose; Fructose 6-phosphate; GDP-4-Dehydro-6-deoxy-D-mannose; GDP-L-fucose; Glucose 6-phosphate; Guanosine diphosphate mannose; meso-diaminopimelate; NAD; NADH; NADP; NADPH; Phosphate; Protein; Uridine diphosphategalactose; Uridine diphosphate glucose; Uridine diphosphate glucuronic acid; Uridine triphosphate; α-D-glucose-1-phosphate; α-D-mannose; α-D-mannose 1-phosphate; α-D-Mannose 6-phosphate; β-D-Glucose; β-D-Glucose 6-phosphate

Pathway: Colanic Acid Building Blocks Biosynthesis (PW462860)